Organism: Sulfuricella denitrificans skB26, genome GCF_000297055.2 (Betaproteobacteria); 6 of 8 orthologous groups of one pathway present.

- CysN, Sulfate adenylyltransferase large subunit (COG2895; EC 2.7.7.4): SCD_RS17040 (WP_009207252.1, 520 aa)
  sulfate + ATP + H(+) = adenosine 5'-phosphosulfate + diphosphate
- MET3, Sulfate adenylyltransferase small subunit (COG2046; EC 2.7.7.4): SCD_RS08540 (WP_009204733.1, 402 aa)
  sulfate + ATP + H(+) = adenosine 5'-phosphosulfate + diphosphate
- CysC, Adenylylsulfate kinase (COG0529; EC 2.7.1.25): SCD_RS17040 (WP_009207252.1, 520 aa)
  adenosine 5'-phosphosulfate + ATP = 3'-phosphoadenylyl sulfate + ADP + H(+)
- CysH, Phosphoadenylyl sulfate (PAPS) reductase (COG0175; EC 1.8.4.8): SCD_RS05355 (WP_009206135.1, 512 aa)
  [thioredoxin]-disulfide + sulfite + adenosine 3',5'-bisphosphate + 2 H(+) = [thioredoxin]-dithiol + 3'-phosphoadenylyl sulfate
- CysE, Serine acetyltransferase (COG1045; EC 2.3.1.30): SCD_RS06210 (WP_009205965.1, 250 aa)
  L-serine + acetyl-CoA = O-acetyl-L-serine + CoA
- CysK, Cysteine synthase (COG0031; EC 2.5.1.47): SCD_RS05170 (WP_009206167.1, 295 aa)
  O-acetyl-L-serine + hydrogen sulfide = L-cysteine + acetate
Not found in this genome: CysJ (COG0369), CysI (COG0155)

Pathway or system: Cysteine biosynthesis.
